Organism: Bradyrhizobium cajani. Proteins placed by automatic annotation (unreviewed entries).

Sub-pathway: sulfite from sulfate
Step 1 of 3: sulfate adenylyltransferase (EC 2.7.7.4). Genes: cysD (GPL20_10055, A0A844T2S7), cysD (GPL20_21825, A0A844T9G2), cysD (GPL20_21875, A0A844T9H2)
  sulfate + ATP + H(+) = adenosine 5'-phosphosulfate + diphosphate [RHEA:18133]
Step 1 of 3: sulfate adenylyltransferase (EC 2.7.7.4); adenylyl-sulfate kinase (EC 2.7.1.25). Genes: cysN (GPL20_10050, A0A844T3H4), cysC (GPL20_21115, A0A844T8Q9), cysN (GPL20_21880, A0A844T968), cysN (GPL20_21820, A0A844TBJ8)
  sulfate + ATP + H(+) = adenosine 5'-phosphosulfate + diphosphate [RHEA:18133]
  adenosine 5'-phosphosulfate + ATP = 3'-phosphoadenylyl sulfate + ADP + H(+) [RHEA:24152]

Pathway: hydrogen sulfide biosynthesis (sulfur metabolism) in Bradyrhizobium cajani.
